A KEGG organism pathway
Organism: Thalassobaculum sp. OXR-137 (Prokaryotes > Bacteria > Alphaproteobacteria > Thalassobaculum)
Projected from a reference pathway through KEGG orthologs, so not all of it need apply to this organism.

[Reactions]
- D-Glucose 1-phosphate => dTDP-glucose. dTTP + D-Glucose 1-phosphate <=> Diphosphate + dTDP-glucose (R02328, EC 2.7.7.24). Catalysed by glucose-1-phosphate thymidylyltransferase: rfbA (T8K17_09530).
- dTDP-glucose => dTDP-4-oxo-6-deoxy-D-glucose. dTDP-glucose <=> dTDP-4-oxo-6-deoxy-D-glucose + H2O (R06513, EC 4.2.1.46). Catalysed by dTDP-glucose 4,6-dehydratase: rfbB (T8K17_09520).

This pathway is Acarbose and validamycin biosynthesis - Thalassobaculum sp. OXR-137.
KEGG pathway thar00525
Class: Metabolism > Biosynthesis of other secondary metabolites
